(R,R)-butane-2,3-diol biosynthesis in Rathayibacter caricis DSM 15933

Class: Polyol metabolism. Proteins placed by automatic annotation (unreviewed entries).

Sub-pathway: (R,R)-butane-2,3-diol from pyruvate
Step 2 of 3: acetolactate decarboxylase (EC 4.1.1.5). Genes: C1I63_13770 (A0A2T4UW88)
  (2S)-2-acetolactate + H(+) = (R)-acetoin + CO2 [RHEA:21580]
